Polypeptide chain elongation in Sphaerulina musiva SO2202

Class: Protein biosynthesis. Proteins placed by automatic annotation (unreviewed entries).

Member. Genes: SEPMUDRAFT_147611 (M3DDE0)
  ATP + H2O = ADP + phosphate + H(+) [RHEA:13065]
Other members. Genes: MEF1 (SEPMUDRAFT_121901, N1QM24)
